Cysteine and methionine metabolism in Vibrio rumoiensis
Subsystem of 76258.3 (emmamglass/ProbioticsAndWomensHealth), a genome-scale metabolic model of Vibrio rumoiensis. It holds 27 reactions and 34 genes.
The model file names no subsystems; reactions are grouped by the subsystem or pathway that their identifiers have in BiGG, VMH, KEGG or MetaCyc, so a group may be only a fragment of its pathway.
The model names genes by KEGG entries, such as vsa:VSAL_I1343. These are probably homologs, not this organism's own genes.

reaction | equation | compartment | EC | gene rule | PMID
rxn00426_c: L-Serine hydro-lyase (deaminating) | L-Serine <=> Dehydroalanine + H2O | cytosol | 4.3.1.17 | vsa:VSAL_I1343 | -
rxn30734_c: 5'-methylthioadenosine nucleosidase | 5-Methylthioadenosine + H2O <=> 5-Methylthio-D-ribose + Adenine | cytosol | 3.2.2.16, 3.2.2.9 | vow:A9237_05990 or vsa:VSAL_II0383 | -
rxn00143_c: S-Adenosyl-L-homocysteine homocysteinylribohydrolase | H2O + S-Adenosyl-homocysteine <=> S-Ribosylhomocysteine + Adenine | cytosol | 3.2.2.9 | vow:A9237_05990 or vsa:VSAL_II0383 | -
rxn14169_c: S-(5-deoxy-D-ribos-5-yl)-L-homocysteine homocysteine-lyase[(4S)-4,5-dihydroxypentan-2,3-dione-forming] | S-Ribosylhomocysteine => N-(3-Oxododecanoyl)homoserine lactone + Homocysteine | cytosol | 4.4.1.21 | vpa:VP2537 | -
rxn35284_c: 5-Methyltetrahydropteroyltriglutamate---Homocysteine S-Methyltransferase | Homocysteine + 5-Methyltetrahydropteroyltri-L-glutamate => L-Methionine + Tetrahydropteroyltri-L-glutamate | cytosol | 2.1.1.14 | vow:A9237_14420 or bgy:BGLY_4581 or vmi:AL543_00025 or gry:D7I44_01340 | -
rxn28979_c: Methionine Adenosyltransferase | H2O + ATP + L-Methionine => Phosphate + PPi + S-Adenosyl-L-methionine + H+ | cytosol | 2.5.1.6 | vsc:VSVS12_02845 | -
rxn35283_c: DNA (cytosine-5-)-methyltransferase | S-Adenosyl-L-methionine + DNA cytosine <=> S-Adenosyl-homocysteine + DNA 5-methylcytosine + H+ | cytosol | 2.1.1.37 | azi:AzCIB_0130 or ecoo:ECRM13514_5820 or xne:XNC1_p0056 or plh:VT85_23895 or echg:FY206_05140 | -
rxn06077_c: L-methionine:oxidized-thioredoxin S-oxidoreductase | H2O + L-Methionine + trdox <=> L-Methionine S-oxide + trdrd | cytosol | 1.8.4.13, 1.8.4.14 | vas:GT360_07085 | -
rxn32249_c: 2-keto-4-methylthiobutyrate transamination | 4-methylthio 2-oxobutyrate + L-Glutamate <=> 2-Oxoglutarate + L-Methionine | cytosol | 2.6.1.5, 2.6.1.57 | vta:A0852 | -
rxn33740_c: L-Cysteate:2-oxoglutarate aminotransferase | L-Cysteate + 2-Oxoglutarate <=> 3-Sulfopyruvate + L-Glutamate | cytosol | 2.6.1.1 | vcy:IX92_19790 | -
rxn33295_c: 3-Sulfino-L-Alanine:2-Oxoglutarate Aminotransferase | 3-Sulfinoalanine + 2-Oxoglutarate <=> 3-Sulfinopyruvate + L-Glutamate | cytosol | 2.6.1.1 | vcy:IX92_19790 | -
rxn34671_c: CGT | Mercaptopyruvate + L-Glutamate <=> 2-Oxoglutarate + L-Cysteine | cytosol | 2.6.1.1, 2.6.1.3 | vcy:IX92_19790 | -
rxn33352_c: L-Cysteine Hydrogen-Sulfide-Lyase (Deaminating; Pyruvate-Forming) | H2O + L-Cysteine => NH3 + Pyruvate + H+ + H2S | cytosol | 4.1.99.1, 4.4.1.1, 4.4.1.28 | fno:Fnod_0217 or pgb:H744_1c1580 or vni:VIBNI_A1368 | -
rxn01735_c: L-Cystine L-Cysteine-Lyase (Deaminating) | L-Cystine + H2O <=> Thiocysteine + NH3 + Pyruvate | cytosol | 4.4.1.1, 4.4.1.8 | fno:Fnod_0217 or pgb:H744_1c1580 or vni:VIBNI_A1368 | -
rxn02229_c: 3-Mercaptopyruvate:cyanide sulfurtransferase | Sulfite + Mercaptopyruvate <=> Pyruvate + H2S2O3 | cytosol | 2.8.1.2 | vcl:VCLMA_B0413 or mara:D0851_11880 or fcn:FN3523_0104 | -
rxn02246_c: O3-Acetyl-L-serine acetate-lyase (adding hydrogen sulfide) | H2S2O3 + O-Acetyl-L-serine <=> S-sulfocysteine + Acetate + H+ | cytosol | 2.5.1.47, 2.5.1.48 | vcl:VCLMA_A0467 | -
rxn32343_c: Cysteine Synthase | H2S + O-Acetyl-L-serine => Acetate + L-Cysteine | cytosol | 2.5.1.47, 2.5.1.65 | vfu:vfu_A01410 or pfla:Pflav_073950 or vni:VIBNI_A2625 | -
rxn33298_c: O-Acetyl-L-Homoserine Succinate-Lyase (Adding Cysteine) | O-Acetyl-L-homoserine + L-Cysteine => Acetate + H+ + Cystathionine | cytosol | 2.5.1.48 | vhr:AL538_07860 | -
rxn28045_c: O-Succinylhomoserine (Thiol)-Lyase | L-Cysteine + O-Succinyl-L-homoserine => Succinate + H+ + (2R)-2-azaniumyl-4-{[(2R)-2-azaniumyl-2-carboxylatoethyl]sulfanyl}butanoate | cytosol | 2.5.1.48, 4.2.99.9 | vhr:AL538_07860 | -
rxn30634_c: Beta-cystathionase | (2R)-2-azaniumyl-4-{[(2R)-2-azaniumyl-2-carboxylatoethyl]sulfanyl}butanoate + H2O => NH3 + Pyruvate + Homocysteine | cytosol | 4.4.1.8 | fno:Fnod_0217 or pgb:H744_1c1580 or vni:VIBNI_A1368 | -
rxn35345_c: 5-Methyltetrahydrofolate:L-homocysteine S-methyltransferase | Homocysteine + 5-Methyltetrahydrofolate <=> L-Methionine + Tetrahydrofolate | cytosol | 2.1.1.13 | vvm:VVMO6_00353 or daa:AKL17_2636 | -
rxn30731_c: L-Methionine methanethiol-lyase (deaminating) | H2O + L-Methionine => MTTL + NH3 + 2-Oxobutyrate | cytosol | 4.4.1.11 | cbi:CLJ_B0032 | -
rxn04934_c: (R)-2-hydroxyacid:NAD+ oxidoreductase | (2R)-3-Sulfolactate + NAD <=> NADH + H+ + 3-Sulfopyruvate | cytosol | 1.1.1.272, 1.1.1.337 | ppr:PBPRA0391 | -
rxn27109_c: Serine Acetyltransferase | Acetyl-CoA + L-Serine <=> O-Acetyl-L-serine + CoA | cytosol | 2.3.1.30 | vvu:VV1_1276 | -
rxn33981_c: Homoserine O-Succinyltransferase | Succinyl-CoA + L-Homoserine => CoA + O-Succinyl-L-homoserine | cytosol | 2.3.1.46 | vta:A2731 | -
rxn27994_c: METBALT-RXN | O-Succinyl-L-homoserine + H2O => NH3 + Succinate + H+ + 2-Oxobutyrate | cytosol | 2.5.1.48, 4.3.1.- | vhr:AL538_07860 | -
rxn01303_c: Acetyl-CoA:L-homoserine O-acetyltransferase | Acetyl-CoA + L-Homoserine => CoA + O-Acetyl-L-homoserine | cytosol | 2.3.1.31 | vta:A2731 | -

Genes: azi:AzCIB_0130, ecoo:ECRM13514_5820, xne:XNC1_p0056, plh:VT85_23895, echg:FY206_05140, vow:A9237_14420, bgy:BGLY_4581, vmi:AL543_00025, gry:D7I44_01340, vsa:VSAL_I1343, vow:A9237_05990, vsa:VSAL_II0383, vvu:VV1_1276, vsc:VSVS12_02845, vfu:vfu_A01410, pfla:Pflav_073950, vni:VIBNI_A2625, fno:Fnod_0217, pgb:H744_1c1580, vni:VIBNI_A1368, vhr:AL538_07860, vta:A2731, vas:GT360_07085, vcy:IX92_19790, vta:A0852, vcl:VCLMA_A0467, cbi:CLJ_B0032, vvm:VVMO6_00353, daa:AKL17_2636, vpa:VP2537, vcl:VCLMA_B0413, mara:D0851_11880, fcn:FN3523_0104, ppr:PBPRA0391